Organism: Duganella rivi. Proteins placed by automatic annotation (unreviewed entries).

Sub-pathway: AMP from ADP
Step 1 of 1: adenylate kinase (EC 2.7.4.3). Genes: adk (GTP45_00570, A0A7X4GMQ3)
  AMP + ATP = 2 ADP [RHEA:12973]

Pathway: AMP biosynthesis via salvage pathway (purine metabolism) in Duganella rivi.
